UMP biosynthesis III in Chlorella ohadii
Subsystem of Chlorella Ohadii GEM (fayazsoleymani/c_ohadii_GEM), a genome-scale metabolic model of Chlorella ohadii. It holds 5 reactions and 5 genes.

reaction | equation | compartment | EC | gene rule | PMID
CARBPSYN-RXN: carbamoyl-phosphate synthetase;glutamine-dependent carbamoyl-phosphate synthase;carbamoyl-phosphate synthase (glutamine-hydrolysing);carbamoyl phosphate synthase;carbamoyl phosphate synthetase | H2O + 2 ATP + L-glutamine + hydrogencarbonate -> carbamoyl phosphate + phosphate + 2 H+ + 2 ADP + L-glutamate | cytoplasm | 6.3.5.5 | KAI7835730.1 and KAI7841584.1 | -
ASPCARBTRANS-RXN: aspartate transcarbamylase;aspartate carbamoyltransferase | carbamoyl phosphate + L-aspartate -> N-carbamoyl-L-aspartate + phosphate + H+ | cytoplasm | 2.1.3.2 | KAI7835629.1 | -
OROPRIBTRANS-RXN: orotate phosphoribosyltransferase | orotate + 5-phospho-alpha-D-ribose 1-diphosphate -> orotidine 5'-phosphate + diphosphate | thylakoidPlastid | 2.4.2.10 | KAI7841353.1 | -
OROTPDECARB-RXN: orotidine-5'-phosphate decarboxylase;orotidine 5'-phosphate decarboxylase | orotidine 5'-phosphate + H+ -> CO2 + UMP | thylakoidPlastid | 4.1.1.23 | KAI7841353.1 | -
DIHYDROOROT-RXN: dihydroorotase;dihydrooratase | H+ + N-carbamoyl-L-aspartate -> (S)-dihydroorotate + H2O | mitochondrion | 3.5.2.3 | KAI7841666.1 | -